Organism: Photobacterium jeanii. Proteins placed by automatic annotation (unreviewed entries).

Sub-pathway: KDO(2)-lipid A from CMP-3-deoxy-D-manno-octulosonate and lipid IV(A)
Step 3 of 4: Kdo2-lipid IVA acyltransferase (EC 2.3.1.241). Genes: lpxL (A3K86_02265, A0A178KLY5)
  an alpha-Kdo-(2->4)-alpha-Kdo-(2->6)-lipid IVA + a fatty acyl-[ACP] = an alpha-Kdo-(2->4)-alpha-Kdo-(2->6)-(acyl)-lipid IVA + holo-[ACP] [RHEA:69396]
Step 4 of 4: acyl-Kdo2-lipid IVA acyltransferase (EC 2.3.1.243). Genes: lpxM (A3K86_08740, A0A178KIE6)
  an alpha-Kdo-(2->4)-alpha-Kdo-(2->6)-(acyl)-lipid IVA + a fatty acyl-[ACP] = an alpha-Kdo-(2->4)-alpha-Kdo-(2->6)-lipid A + holo-[ACP] [RHEA:69400]

Not placed at a step:
Other members. Genes: acpP (A3K86_05505, A0A178KMC7)

Pathway: KDO(2)-lipid A biosynthesis (glycolipid biosynthesis) in Photobacterium jeanii.
